EMBL GEMs Paeniglutamicibacter gangotriensis Lz1y: Fatty acid activation
Organism: Paeniglutamicibacter gangotriensis Lz1y
3 reactions and 5 genes.
The model file names no subsystems; reactions are grouped by the subsystem or pathway that their identifiers have in BiGG, VMH, KEGG or MetaCyc, so a group may be only a fragment of its pathway.

- ATP + CoA + Hexadecanoate (n-C16:0) → AMP + Palmitoyl-CoA (n-C16:0CoA) + Diphosphate in the cytosol. Fatty acid  CoA ligase  hexadecanoate (EC 6.2.1.3), encoded by WP_007269330.1 or WP_007269564.1 or WP_007271294.1 or WP_007271683.1 or WP_043474968.1.
- ATP + CoA + Hexadecenoate (n-C16:1) → AMP + Hexadecenoyl-CoA (n-C16:1CoA) + Diphosphate in the cytosol. Fatty acid  CoA ligase  hexadecenoate, encoded by WP_007269330.1 or WP_007269564.1 or WP_007271683.1.
- ATP + CoA + Octadecenoate (n-C18:1) → AMP + Octadecenoyl-CoA (n-C18:1CoA) + Diphosphate in the cytosol. Fatty acid  CoA ligase  octadecenoate, encoded by WP_007269330.1 or WP_007269564.1 or WP_007271683.1.

Genes: WP_007269330.1, WP_007269564.1, WP_007271294.1, WP_007271683.1, WP_043474968.1